MapMan bin: Lipid metabolism > lipid degradation > fatty acid degradation > core beta-oxidation
Species: Magnolia biondii
Database: MapMan bin assignment (PLAZA 5.0)
Identifier: 5.7.3.2
Parent bin: Lipid metabolism > lipid degradation > fatty acid degradation
Child terms with annotated genes: Lipid metabolism > lipid degradation > fatty acid degradation > core beta-oxidation > acyl CoA oxidase (ACX) (3); Lipid metabolism > lipid degradation > fatty acid degradation > core beta-oxidation > multifunctional enzyme (MFP) (2); Lipid metabolism > lipid degradation > fatty acid degradation > core beta-oxidation > 3-ketoacyl-CoA thiolase (KAT) (7)

Lipid metabolism > lipid degradation > fatty acid degradation > core beta-oxidation > acyl CoA oxidase (ACX) (3):
- MBI03_g24259_MAGBIO
- MBI05_g34471_MAGBIO
- MBI07_g06445_MAGBIO

Lipid metabolism > lipid degradation > fatty acid degradation > core beta-oxidation > multifunctional enzyme (MFP) (2):
- MBI19_g34787_MAGBIO
- MBI01_g30746_MAGBIO

Lipid metabolism > lipid degradation > fatty acid degradation > core beta-oxidation > 3-ketoacyl-CoA thiolase (KAT) (7):
MBI07_g19565_MAGBIO MBI10_g03403_MAGBIO MBI10_g21118_MAGBIO MBI10_g27405_MAGBIO MBI15_g32556_MAGBIO MBI16_g19595_MAGBIO MBI16_g39577_MAGBIO
